# Porphyrin metabolism - Coprococcus eutactus
KEGG pathway cev00860
Organism: Coprococcus eutactus (Prokaryotes > Bacteria > Clostridia > Coprococcus)
Derived from the reference map by orthology, which does not show that the pathway is active here.
Class: Metabolism > Metabolism of cofactors and vitamins

Porphyrins are a group of chemical compounds with the backbone ring structure consisting of four linked pyrrole units. Metal complexes of porphyrins, as well as those of corrinoids with the one-carbon shorter ring structure, play important biological roles. They include iron-containing heme, magnesium-containing chlorophyll, nickel-containing coenzyme F430 and cobalt-containing cobamide (such as vitamin B12 coenzyme) as shown in this map.

Siroheme biosynthesis, glutamyl-tRNA => siroheme (module M00846, partly present):
1. L-Glutamyl-tRNA(Glu) => (S)-4-Amino-5-oxopentanoate. L-Glutamyl-tRNA(Glu) + NADPH + H+ <=> (S)-4-Amino-5-oxopentanoate + tRNA(Glu) + NADP+ (R04109, EC 1.2.1.70). Catalysed by glutamyl-tRNA reductase: LK421_04900.
2. (S)-4-Amino-5-oxopentanoate => 5-Aminolevulinate. 5-Aminolevulinate <=> (S)-4-Amino-5-oxopentanoate (R02272, EC 5.4.3.8). Catalysed by glutamate-1-semialdehyde 2,1-aminomutase: hemL (LK421_04875).
3. 5-Aminolevulinate => Porphobilinogen. 2 5-Aminolevulinate <=> Porphobilinogen + 2 H2O (R00036, EC 4.2.1.24). Catalysed by porphobilinogen synthase: hemB (LK421_04880).
4. Porphobilinogen => Hydroxymethylbilane. 4 Porphobilinogen + H2O <=> Hydroxymethylbilane + 4 Ammonia (R00084, EC 2.5.1.61). Catalysed by hydroxymethylbilane synthase: hemC (LK421_04890).
5. Hydroxymethylbilane => Uroporphyrinogen III. Hydroxymethylbilane <=> Uroporphyrinogen III + H2O (R03165, EC 4.2.1.75). Catalysed by uroporphyrinogen III methyltransferase / synthase: cobA (LK421_04885).
6. Uroporphyrinogen III => Precorrin 2. 2 S-Adenosyl-L-methionine + Uroporphyrinogen III <=> 2 S-Adenosyl-L-homocysteine + Precorrin 2 (R03194, EC 2.1.1.107). Catalysed by uroporphyrinogen III methyltransferase / synthase: cobA.
7. Precorrin 2 => Sirohydrochlorin. Precorrin 2 + NAD+ <=> Sirohydrochlorin + NADH + H+ (R03947, EC 1.3.1.76). Catalysed by precorrin-2 dehydrogenase: LK421_01080, LK421_04895.
8. Sirohydrochlorin => Siroheme. Reaction R02864. No gene is listed for this step.

Further reactions:
- Cobalt-dihydro-precorrin 6 => Cobalt-precorrin 7. Cobalt-dihydro-precorrin 6 + S-Adenosyl-L-methionine <=> Cobalt-precorrin 7 + S-Adenosyl-L-homocysteine + CO2 (R07774, EC 2.1.1.196). Catalysed by precorrin-6B C5,15-methyltransferase / cobalt-precorrin-6B C5,C15-methyltransferase: LK421_05610.
- Cobalt-precorrin 7 => Cobalt-precorrin 8. Cobalt-precorrin 7 + S-Adenosyl-L-methionine <=> Cobalt-precorrin 8 + S-Adenosyl-L-homocysteine (R07775, EC 2.1.1.289). Catalysed by precorrin-6B C5,15-methyltransferase / cobalt-precorrin-6B C5,C15-methyltransferase: LK421_05610.
- Precorrin 6Y => Precorrin 8X. 2 S-Adenosyl-L-methionine + Precorrin 6Y <=> 2 S-Adenosyl-L-homocysteine + Precorrin 8X + CO2 (R05149, EC 2.1.1.132). Catalysed by precorrin-6B C5,15-methyltransferase / cobalt-precorrin-6B C5,C15-methyltransferase: LK421_05610.
- L-Glutamate => L-Glutamyl-tRNA(Glu). tRNA(Glu) + L-Glutamate + ATP <=> L-Glutamyl-tRNA(Glu) + Diphosphate + AMP (R05578, EC 6.1.1.17). Catalysed by glutamyl-tRNA synthetase: gltX (LK421_04020).
- L-Threonine O-3-phosphate => D-1-Aminopropan-2-ol O-phosphate. L-Threonine O-3-phosphate <=> D-1-Aminopropan-2-ol O-phosphate + CO2 (R06530, EC 4.1.1.81). Catalysed by threonine-phosphate decarboxylase: LK421_07855.
